L-cysteine biosynthesis in Alligator mississippiensis

Class: Amino-acid biosynthesis. Proteins placed by automatic annotation (unreviewed entries).

Sub-pathway: L-cysteine from L-homocysteine and L-serine
Step 1 of 2: cystathionine beta-synthase (EC 4.2.1.22). Genes: Y1Q_0000087 (A0A151NQF2), CBS (Y1Q_0000086, A0A151NQF6)
  L-homocysteine + L-serine = L,L-cystathionine + H2O [RHEA:10112]
Step 2 of 2: cystathionine gamma-lyase (EC 4.4.1.1); homocysteine desulfhydrase (EC 4.4.1.2). Genes: CTH (Y1Q_0020894, A0A151NJ98)
  L,L-cystathionine + H2O = 2-oxobutanoate + L-cysteine + NH4(+) [RHEA:14005]
  L-homoserine = 2-oxobutanoate + NH4(+) [RHEA:24923]
  L-cysteine + H2O = hydrogen sulfide + pyruvate + NH4(+) + H(+) [RHEA:24931]
  L-homocysteine + H2O = 2-oxobutanoate + hydrogen sulfide + NH4(+) + H(+) [RHEA:14501]
  L-selenocystathionine + H2O = L-selenocysteine + 2-oxobutanoate + NH4(+) [RHEA:31151]
